Glycine, serine and threonine metabolism - Xanthomonas cannabis DAR41331
KEGG pathway xcd00260
Organism: Xanthomonas cannabis DAR41331
The steps and any description are KEGG's general ones. This genome's genes are matched to them by orthology.
Only part of this genome's gene assignments is listed here.
Class: Metabolism > Amino acid metabolism

Serine is derived from 3-phospho-D-glycerate, an intermediate of glycolysis, and glycine is derived from serine. Threonine is an essential amino acid, which animals cannot synthesize. In bacteria and plants, threonine is derived from aspartate.

Glycine cleavage system (module M00621, partly present)
1. Glycine + Lipoylprotein => [Protein]-S8-aminomethyldihydrolipoyllysine + CO2. Reaction R03425.
2. [Protein]-S8-aminomethyldihydrolipoyllysine + Tetrahydrofolate <=> Dihydrolipoylprotein + 5,10-Methylenetetrahydrofolate + Ammonia (R04125, EC 2.1.2.10). Catalysed by glycine cleavage system T protein (aminomethyltransferase): gcvT (RZV17_14605).
3. Dihydrolipoylprotein => Lipoylprotein. Dihydrolipoylprotein + NAD+ <=> Lipoylprotein + NADH + H+ (R03815, EC 1.8.1.4). Catalysed by dihydrolipoyl dehydrogenase: lpdA (RZV17_07725), lpdA (RZV17_17035).
4. From the substrate of step 2: Glycine + Tetrahydrofolate => Ammonia + 5,10-Methylenetetrahydrofolate. Glycine + Tetrahydrofolate + NAD+ <=> 5,10-Methylenetetrahydrofolate + Ammonia + CO2 + NADH + H+ (R01221, EC 1.4.1.27). Catalysed by dihydrolipoyl dehydrogenase: lpdA; glycine cleavage system T protein (aminomethyltransferase): gcvT.

Further reactions
- L-Aspartate => 4-Phospho-L-aspartate. ATP + L-Aspartate <=> ADP + 4-Phospho-L-aspartate (R00480, EC 2.7.2.4). Catalysed by bifunctional aspartokinase / homoserine dehydrogenase 1: thrA (RZV17_09170).
- L-Aspartate 4-semialdehyde <=> L-Homoserine. L-Homoserine + NAD+ <=> L-Aspartate 4-semialdehyde + NADH + H+ (R01773, EC 1.1.1.3). Catalysed by bifunctional aspartokinase / homoserine dehydrogenase 1: thrA.
- L-Aspartate 4-semialdehyde <=> L-Homoserine. L-Homoserine + NADP+ <=> L-Aspartate 4-semialdehyde + NADPH + H+ (R01775, EC 1.1.1.3). Catalysed by bifunctional aspartokinase / homoserine dehydrogenase 1: thrA.
- 3-Phosphonooxypyruvate <=> O-Phospho-L-serine. O-Phospho-L-serine + 2-Oxoglutarate <=> 3-Phosphonooxypyruvate + L-Glutamate (R04173, EC 2.6.1.52). Catalysed by phosphoserine aminotransferase: serC (RZV17_08295).
- L-Cystathionine <=> L-Cysteine. L-Cystathionine + H2O <=> L-Cysteine + Ammonia + 2-Oxobutanoate (R01001, EC 4.4.1.1). Catalysed by cystathionine gamma-lyase: RZV17_16775.
- Choline => Betaine aldehyde. Choline + Acceptor <=> Betaine aldehyde + Reduced acceptor (R01025, EC 1.1.99.1). Catalysed by choline dehydrogenase: betA (RZV17_16570).
- Glycine <=> L-2-Amino-3-oxobutanoic acid. Acetyl-CoA + Glycine <=> CoA + L-2-Amino-3-oxobutanoic acid (R00371, EC 2.3.1.29). Catalysed by glycine C-acetyltransferase: kbl (RZV17_05215).
- D-Glycerate <=> Hydroxypyruvate. D-Glycerate + NAD+ <=> Hydroxypyruvate + NADH + H+ (R01388, EC 1.1.1.81). Catalysed by glyoxylate/hydroxypyruvate/2-ketogluconate reductase: RZV17_13080.
- D-Glycerate <=> Hydroxypyruvate. D-Glycerate + NADP+ <=> Hydroxypyruvate + NADPH + H+ (R01392, EC 1.1.1.79, 1.1.1.81). Catalysed by glyoxylate/hydroxypyruvate/2-ketogluconate reductase: RZV17_13080.
- 2-Phospho-D-glycerate <=> 3-Phospho-D-glycerate (R01518, EC 5.4.2.11). Catalysed by 2,3-bisphosphoglycerate-dependent phosphoglycerate mutase: gpmA (RZV17_13780).
